A KEGG organism pathway
Organism: Elizabethkingia meningoseptica (Prokaryotes > Bacteria > Bacteroidota > Elizabethkingia)
The steps and any description are KEGG's general ones. This genome's genes are matched to them by orthology.

Reaction sequence 1:
Step 1: 5-Phospho-alpha-D-ribose 1-diphosphate <=> 1-(5-Phospho-D-ribosyl)-ATP. 1-(5-Phospho-D-ribosyl)-ATP + Diphosphate <=> ATP + 5-Phospho-alpha-D-ribose 1-diphosphate (R01071, EC 2.4.2.17). Catalysed by ATP phosphoribosyltransferase: BBD33_14380.
Step 2: 1-(5-Phospho-D-ribosyl)-ATP => Phosphoribosyl-AMP. 1-(5-Phospho-D-ribosyl)-ATP + H2O <=> Phosphoribosyl-AMP + Diphosphate (R04035, EC 3.6.1.31). Catalysed by phosphoribosyl-AMP cyclohydrolase / phosphoribosyl-ATP pyrophosphohydrolase: BBD33_14430.
Step 3: Phosphoribosyl-AMP => 5-(5-Phospho-D-ribosylaminoformimino)-1-(5-phosphoribosyl)-imidazole-4-carboxamide. Phosphoribosyl-AMP + H2O <=> 5-(5-Phospho-D-ribosylaminoformimino)-1-(5-phosphoribosyl)-imidazole-4-carboxamide (R04037, EC 3.5.4.19). Catalysed by phosphoribosyl-AMP cyclohydrolase / phosphoribosyl-ATP pyrophosphohydrolase: BBD33_14430.
Step 4: 5-(5-Phospho-D-ribosylaminoformimino)-1-(5-phosphoribosyl)-imidazole-4-carboxamide <=> N-(5'-Phospho-D-1'-ribulosylformimino)-5-amino-1-(5''-phospho-D-ribosyl)-4-imidazolecarboxamide (R04640, EC 5.3.1.16). Catalysed by phosphoribosylformimino-5-aminoimidazole carboxamide ribotide isomerase: BBD33_14415.
Step 5: N-(5'-Phospho-D-1'-ribulosylformimino)-5-amino-1-(5''-phospho-D-ribosyl)-4-imidazolecarboxamide => D-erythro-1-(Imidazol-4-yl)glycerol 3-phosphate. N-(5'-Phospho-D-1'-ribulosylformimino)-5-amino-1-(5''-phospho-D-ribosyl)-4-imidazolecarboxamide + L-Glutamine <=> D-erythro-1-(Imidazol-4-yl)glycerol 3-phosphate + 1-(5'-Phosphoribosyl)-5-amino-4-imidazolecarboxamide + L-Glutamate (R04558, EC 4.3.2.10). Catalysed by imidazole glycerol-phosphate synthase subunit HisF: BBD33_14425; imidazole glycerol-phosphate synthase subunit HisH: BBD33_14405.
Step 6: D-erythro-1-(Imidazol-4-yl)glycerol 3-phosphate => 3-(Imidazol-4-yl)-2-oxopropyl phosphate. D-erythro-1-(Imidazol-4-yl)glycerol 3-phosphate <=> 3-(Imidazol-4-yl)-2-oxopropyl phosphate + H2O (R03457, EC 4.2.1.19). Catalysed by imidazoleglycerol-phosphate dehydratase / histidinol-phosphatase: BBD33_14400.
Step 7: 3-(Imidazol-4-yl)-2-oxopropyl phosphate <=> L-Histidinol phosphate. L-Histidinol phosphate + 2-Oxoglutarate <=> 3-(Imidazol-4-yl)-2-oxopropyl phosphate + L-Glutamate (R03243, EC 2.6.1.9). Catalysed by histidinol-phosphate aminotransferase: BBD33_14390.
Step 8: L-Histidinol phosphate => L-Histidinol. L-Histidinol phosphate + H2O <=> L-Histidinol + Orthophosphate (R03013, EC 3.1.3.15). Catalysed by imidazoleglycerol-phosphate dehydratase / histidinol-phosphatase: BBD33_14400.
Step 9: L-Histidinol => L-Histidinal. L-Histidinol + NAD+ <=> L-Histidinal + NADH + H+ (R03012, EC 1.1.1.23). Catalysed by histidinol dehydrogenase: BBD33_14385.
Step 10: L-Histidinal => L-Histidine. L-Histidinal + H2O + NAD+ <=> L-Histidine + NADH + H+ (R01163, EC 1.1.1.23). Catalysed by histidinol dehydrogenase: BBD33_14385.

Reaction sequence 2 (genes listed for only part of it):
Step 1: L-Histidine => Urocanate. L-Histidine <=> Urocanate + Ammonia (R01168, EC 4.3.1.3). Catalysed by histidine ammonia-lyase: BBD33_01615.
Step 2: Urocanate => 4-Imidazolone-5-propanoate. 4-Imidazolone-5-propanoate <=> Urocanate + H2O (R02914, EC 4.2.1.49). Catalysed by urocanate hydratase: BBD33_14245.
Step 3: 4-Imidazolone-5-propanoate => N-Formimino-L-glutamate. 4-Imidazolone-5-propanoate + H2O <=> N-Formimino-L-glutamate (R02288, EC 3.5.2.7). Catalysed by imidazolonepropionase: BBD33_01700.
Step 4: N-Formimino-L-glutamate => N-Formyl-L-glutamate. Reaction R02286. No gene is listed for this step.
Step 5: N-Formyl-L-glutamate => L-Glutamate. Reaction R00525. No gene is listed for this step.
  Alternative to steps 4-5: N-Formimino-L-glutamate => L-Glutamate. N-Formimino-L-glutamate + H2O <=> L-Glutamate + Formamide (R02285, EC 3.5.3.8). Catalysed by formiminoglutamase: BBD33_01695.

This pathway is Histidine metabolism - Elizabethkingia meningoseptica.
KEGG pathway emg00340
Class: Metabolism > Amino acid metabolism

Modules complete in this genome:
  Histidine biosynthesis, PRPP => histidine (M00026)
  Histidine degradation, histidine => N-formiminoglutamate => glutamate (M00045)
